AMP biosynthesis via salvage pathway in Lentilactobacillus senioris DSM 24302 = JCM 17472

Class: Purine metabolism. Proteins placed by automatic annotation (unreviewed entries).

Sub-pathway: AMP from ADP
Step 1 of 1: adenylate kinase (EC 2.7.4.3). Genes: adk (FC56_GL000800, A0A0R2CQ42)
  AMP + ATP = 2 ADP [RHEA:12973]

Sub-pathway: AMP from adenine
Step 1 of 1: adenine phosphoribosyltransferase (EC 2.4.2.7). Genes: apt (FC56_GL000004, A0A0R2CQS2)
  AMP + diphosphate = 5-phospho-alpha-D-ribose 1-diphosphate + adenine [RHEA:16609]
